Organism: Oryza alta
Source: MapMan bin assignment (PLAZA 5.0)

Genes assigned to this bin (2):
- GWHGAZTO031149
- GWHGAZTO080841

MapMan bin: Cell cycle organisation > DNA replication > maturation > auxiliary factor (JHS1/DNA2)
Identifier: 13.2.4.4
Parent bin: Cell cycle organisation > DNA replication > maturation
